Reactions with no subsystem in Schizosaccharomyces pombe (part 20 of 20)
Subsystem of ecModel_batch_curated (Yeast-Species-GEMs, ec_Schizosaccharomyces_pombe_GEM), a genome-scale metabolic model of Schizosaccharomyces pombe. It holds 3791 reactions and 848 genes.

3655. cyclic phosphodiesterase (r_4372), EC 3.1.4.37
   H2O + 2',3'-cyclic UMP => H+ + uridine 2'-phosphate  (cytoplasm)
   Note: NOTES: added after the Biolog update (PR #149); rhea:37239;2',3'-cyclic UMP_P Source

3656. 2',3'-Cyclic UMP transport in via proton symport (r_4373)
   H+ [extracellular] + 2',3'-cyclic UMP [extracellular] => H+ [cytoplasm] + 2',3'-cyclic UMP [cytoplasm]
   Note: NOTES: added after the Biolog update (PR #149); seed:rxn11402;2',3'-cyclic UMP_P Source

3657. 2',3'-Cyclic UMP transport in via proton symport (reversible) (r_4373_REV)
   H+ [cytoplasm] + 2',3'-cyclic UMP [cytoplasm] => H+ [extracellular] + 2',3'-cyclic UMP [extracellular]
   Note: NOTES: added after the Biolog update (PR #149); seed:rxn11402;2',3'-cyclic UMP_P Source

3658. 3-Sulfino-L-alanine 4-carboxy-lyase (r_4374), EC 3.13.1.-
   H2O + 3-sulfino-L-alanine => L-alanine + sulphite  (cytoplasm)
   Note: NOTES: added after the Biolog update (PR #149); rhea:28278;3-sulfino-L-alanine_S Source

3659. 3-Sulfino-L-alanine transport via proton antiport (r_4375)
   H+ [extracellular] + 3-sulfino-L-alanine [extracellular] => H+ [cytoplasm] + 3-sulfino-L-alanine [cytoplasm]
   Note: NOTES: added after the Biolog update (PR #149); seed:rxn12567;3-sulfino-L-alanine_S Source

3660. 3-Sulfino-L-alanine transport via proton antiport (reversible) (r_4375_REV)
   H+ [cytoplasm] + 3-sulfino-L-alanine [cytoplasm] => H+ [extracellular] + 3-sulfino-L-alanine [extracellular]
   Note: NOTES: added after the Biolog update (PR #149); seed:rxn12567;3-sulfino-L-alanine_S Source

3661. adenosine 3'-phosphate phosphohydrolase (r_4376), EC 3.1.3.6
   H2O + 3'-AMP => adenosine + phosphate  (cytoplasm)
   Note: NOTES: added after the Biolog update (PR #149); rhea:27898;3'-AMP_P Source

3662. 3AMP transport via diffusion (extracellular to periplasm) (r_4377)
   3'-AMP [extracellular] => 3'-AMP [cytoplasm]
   Note: NOTES: added after the Biolog update (PR #149); seed:rxn07973;3'-AMP_P Source

3663. 3AMP transport via diffusion (extracellular to periplasm) (reversible) (r_4377_REV)
   3'-AMP [cytoplasm] => 3'-AMP [extracellular]
   Note: NOTES: added after the Biolog update (PR #149); seed:rxn07973;3'-AMP_P Source

3664. alpha-glucosidase (r_4378), EC 3.2.1.20
   H2O + 6-O-alpha-D-glucopyranosyl-D-fructofuranose => D-fructose + D-glucose  (cytoplasm)
   Note: NOTES: added after the Biolog update (PR #149); sabiork:11700;6-O-alpha-D-glucopyranosyl-D-fructofuranose_C Source

3665. Palatinose transport in via proton symport (r_4379)
   H+ [extracellular] + 6-O-alpha-D-glucopyranosyl-D-fructofuranose [extracellular] => H+ [cytoplasm] + 6-O-alpha-D-glucopyranosyl-D-fructofuranose [cytoplasm]
   Note: NOTES: added after the Biolog update (PR #149); seed:rxn05629;6-O-alpha-D-glucopyranosyl-D-fructofuranose_C Source

3666. Palatinose transport in via proton symport (reversible) (r_4379_REV)
   H+ [cytoplasm] + 6-O-alpha-D-glucopyranosyl-D-fructofuranose [cytoplasm] => H+ [extracellular] + 6-O-alpha-D-glucopyranosyl-D-fructofuranose [extracellular]
   Note: NOTES: added after the Biolog update (PR #149); seed:rxn05629;6-O-alpha-D-glucopyranosyl-D-fructofuranose_C Source

3667. 5-Dehydro-D-gluconate transport via proton symport (r_4385)
   H+ [extracellular] + 5-dehydro-D-gluconate [extracellular] => H+ [cytoplasm] + 5-dehydro-D-gluconate [cytoplasm]
   Note: NOTES: added after the Biolog update (PR #149); rhea:28819;5-dehydro-D-gluconate_C Source

3668. 5-Dehydro-D-gluconate transport via proton symport (reversible) (r_4385_REV)
   H+ [cytoplasm] + 5-dehydro-D-gluconate [cytoplasm] => H+ [extracellular] + 5-dehydro-D-gluconate [extracellular]
   Note: NOTES: added after the Biolog update (PR #149); rhea:28819;5-dehydro-D-gluconate_C Source

3669. dipeptidase (r_4386), EC 3.4.13.18
   H2O + Ala-Asp => L-aspartate + L-alanine  (vacuole)
   Note: NOTES: added after the Biolog update (PR #149); rhea:37267;Ala-Asp_N Source

3670. ala-L-asp-L transport via proton symport (r_4387)
   H+ [extracellular] + Ala-Asp [extracellular] => H+ [cytoplasm] + Ala-Asp [cytoplasm]
   Genes: YC7A_SCHPO or YGDF_SCHPO or PTR2_SCHPO
   Note: NOTES: added after the Biolog update (PR #149); seed:rxn12628;Ala-Asp_N Source

3671. ala-L-asp-L transport via proton symport (r_4431)
   H+ [cytoplasm] + Ala-Asp [cytoplasm] => H+ [vacuole] + Ala-Asp [vacuole]
   Note: NOTES: added after the Biolog update (PR #149); seed:rxn12628;Ala-Asp_N Source

3672. ala-L-asp-L transport via proton symport (reversible) (r_4431_REV)
   H+ [vacuole] + Ala-Asp [vacuole] => H+ [cytoplasm] + Ala-Asp [cytoplasm]
   Note: NOTES: added after the Biolog update (PR #149); seed:rxn12628;Ala-Asp_N Source

3673. ala-L-asp-L transport via proton symport (reversible) (r_4387_REV)
   H+ [cytoplasm] + Ala-Asp [cytoplasm] => H+ [extracellular] + Ala-Asp [extracellular]
   Genes: YC7A_SCHPO or YGDF_SCHPO or PTR2_SCHPO
   Note: NOTES: added after the Biolog update (PR #149); seed:rxn12628;Ala-Asp_N Source

3674. cyclic phosphodiesterase (r_4388), EC 3.1.4.37
   H2O + 2',3'-cyclic CMP => H+ + cytidine 2'-phosphate  (cytoplasm)
   Note: NOTES: added after the Biolog update (PR #149); rhea:41956;cytidine 2'-phosphate_P Source

3675. 2',3'-Cyclic CMP transport in via proton symport (r_4389)
   H+ [extracellular] + 2',3'-cyclic CMP [extracellular] => H+ [cytoplasm] + 2',3'-cyclic CMP [cytoplasm]
   Note: NOTES: added after the Biolog update (PR #149); seed:rxn11401;2',3'-cyclic CMP_P Source

3676. 2',3'-Cyclic CMP transport in via proton symport (reversible) (r_4389_REV)
   H+ [cytoplasm] + 2',3'-cyclic CMP [cytoplasm] => H+ [extracellular] + 2',3'-cyclic CMP [extracellular]
   Note: NOTES: added after the Biolog update (PR #149); seed:rxn11401;2',3'-cyclic CMP_P Source

3677. ATP:D-tagatose 6-phosphotransferase (r_4393), EC 2.7.1.101
   ATP + D-tagatose => ADP + H+ + D-tagatofuranose 6-phosphate  (cytoplasm)
   Note: NOTES: added after the Biolog update (PR #149); seed:rxn02094;D-tagatose_C Source

3678. D-tagatose uptake via diffusion (r_4395)
   D-tagatose [extracellular] => D-tagatose [cytoplasm]
   Genes: GHT8_SCHPO or GHT6_SCHPO or GHT2_SCHPO or GHT8_SCHPO or GHT7_SCHPO or GHT3_SCHPO or GHT3_SCHPO or GHT1_SCHPO
   Note: NOTES: added after the Biolog update (PR #149); bigg:TAGAT_Dt;D-tagatose_C Source

3679. D-tagatose uptake via diffusion (reversible) (r_4395_REV)
   D-tagatose [cytoplasm] => D-tagatose [extracellular]
   Genes: GHT8_SCHPO or GHT6_SCHPO or GHT2_SCHPO or GHT8_SCHPO or GHT7_SCHPO or GHT3_SCHPO or GHT3_SCHPO or GHT1_SCHPO
   Note: NOTES: added after the Biolog update (PR #149); bigg:TAGAT_Dt;D-tagatose_C Source

3680. Ala-Gln transport via proton symport (r_4398)
   H+ [extracellular] + Ala-Gln [extracellular] => H+ [cytoplasm] + Ala-Gln [cytoplasm]
   Genes: YC7A_SCHPO or YGDF_SCHPO or PTR2_SCHPO
   Note: NOTES: added after the Biolog update (PR #149); seed:rxn12568;Ala-Gln_N Source

3681. Ala-Gln transport via proton symport (r_4426)
   H+ [cytoplasm] + Ala-Gln [cytoplasm] => H+ [vacuole] + Ala-Gln [vacuole]
   Note: NOTES: added after the Biolog update (PR #149); seed:rxn12568;Ala-Gln_N Source

3682. cytosol nonspecific dipeptidase (r_4414), EC 3.4.13.18
   H2O + Ala-Gln => L-glutamine + L-alanine  (vacuole)
   Note: NOTES: added after the Biolog update (PR #149); rhea:37275;Ala-Gln_N Source

3683. Ala-Gln transport via proton symport (reversible) (r_4426_REV)
   H+ [vacuole] + Ala-Gln [vacuole] => H+ [cytoplasm] + Ala-Gln [cytoplasm]
   Note: NOTES: added after the Biolog update (PR #149); seed:rxn12568;Ala-Gln_N Source

3684. Ala-Gln transport via proton symport (reversible) (r_4398_REV)
   H+ [cytoplasm] + Ala-Gln [cytoplasm] => H+ [extracellular] + Ala-Gln [extracellular]
   Genes: YC7A_SCHPO or YGDF_SCHPO or PTR2_SCHPO
   Note: NOTES: added after the Biolog update (PR #149); seed:rxn12568;Ala-Gln_N Source

3685. L-alanyl-L-glutamate transport in via proton symport (r_4399)
   H+ [cytoplasm] + Ala-Glu [cytoplasm] => H+ [vacuole] + Ala-Glu [vacuole]
   Note: NOTES: added after the Biolog update (PR #149); rhea:35131;Ala-Glu_N Source

3686. L-alanyl-gamma-L-glutamate peptidase (r_4409), EC 3.4.13.18
   H2O + Ala-Glu => L-glutamate + L-alanine  (vacuole)
   Note: NOTES: added after the Biolog update (PR #149); rhea:29335;Ala-Glu_N Source

3687. L-alanyl-L-glutamate transport in via proton symport (reversible) (r_4399_REV)
   H+ [vacuole] + Ala-Glu [vacuole] => H+ [cytoplasm] + Ala-Glu [cytoplasm]
   Note: NOTES: added after the Biolog update (PR #149); rhea:35131;Ala-Glu_N Source

3688. L-alanyl-L-glutamate transport in via proton symport (reversible) (r_4408_REV)
   H+ [cytoplasm] + Ala-Glu [cytoplasm] => H+ [extracellular] + Ala-Glu [extracellular]
   Genes: YC7A_SCHPO or YGDF_SCHPO or PTR2_SCHPO
   Note: NOTES: added after the Biolog update (PR #149); rhea:35131;Ala-Glu_N Source

3689. L-alanyl-L-glutamate transport in via proton symport (r_4408)
   H+ [extracellular] + Ala-Glu [extracellular] => H+ [cytoplasm] + Ala-Glu [cytoplasm]
   Genes: YC7A_SCHPO or YGDF_SCHPO or PTR2_SCHPO
   Note: NOTES: added after the Biolog update (PR #149); rhea:35131;Ala-Glu_N Source

3690. Ala-Thr transport via proton symport (r_4401)
   H+ [cytoplasm] + Ala-Thr [cytoplasm] => H+ [vacuole] + Ala-Thr [vacuole]
   Note: NOTES: added after the Biolog update (PR #149); Ala-Thr_N Source

3691. Cytosol non-specific dipeptidase (r_4416), EC 3.4.13.18
   H2O + Ala-Thr => L-alanine + L-threonine  (vacuole)
   Note: NOTES: added after the Biolog update (PR #149); rhea:37299;Ala-Thr_N Source

3692. Ala-Thr transport via proton symport (reversible) (r_4401_REV)
   H+ [vacuole] + Ala-Thr [vacuole] => H+ [cytoplasm] + Ala-Thr [cytoplasm]
   Note: NOTES: added after the Biolog update (PR #149); Ala-Thr_N Source

3693. Ala-Thr transport via proton symport (extracellular to cytosol) (reversible) (r_4402_REV)
   H+ [cytoplasm] + Ala-Thr [cytoplasm] => H+ [extracellular] + Ala-Thr [extracellular]
   Genes: YC7A_SCHPO or YGDF_SCHPO or PTR2_SCHPO
   Note: NOTES: added after the Biolog update (PR #149); Ala-Thr_N Source

3694. Ala-Thr transport via proton symport (extracellular to cytosol) (r_4402)
   H+ [extracellular] + Ala-Thr [extracellular] => H+ [cytoplasm] + Ala-Thr [cytoplasm]
   Genes: YC7A_SCHPO or YGDF_SCHPO or PTR2_SCHPO
   Note: NOTES: added after the Biolog update (PR #149); Ala-Thr_N Source

3695. Gly-Asn transport via proton symport (extracellular to cytosol) (r_4404)
   H+ [extracellular] + Gly-Asn [extracellular] => H+ [cytoplasm] + Gly-Asn [cytoplasm]
   Genes: YC7A_SCHPO or YGDF_SCHPO or PTR2_SCHPO
   Note: NOTES: added after the Biolog update (PR #149); Gly-Asn_N Source

3696. Gly-Asn transport via proton symport (r_4479)
   H+ [cytoplasm] + Gly-Asn [cytoplasm] => H+ [vacuole] + Gly-Asn [vacuole]
   Note: NOTES: added after the Biolog update (PR #149); Gly-Asn_N Source

3697. Cytosol non-specific dipeptidase (r_4417), EC 3.4.13.18
   H2O + Gly-Asn => L-asparagine + L-glycine  (vacuole)
   Note: NOTES: added after the Biolog update (PR #149); rhea:37307;Gly-Asn_N Source

3698. Gly-Asn transport via proton symport (reversible) (r_4479_REV)
   H+ [vacuole] + Gly-Asn [vacuole] => H+ [cytoplasm] + Gly-Asn [cytoplasm]
   Note: NOTES: added after the Biolog update (PR #149); Gly-Asn_N Source

3699. Gly-Asn transport via proton symport (extracellular to cytosol) (reversible) (r_4404_REV)
   H+ [cytoplasm] + Gly-Asn [cytoplasm] => H+ [extracellular] + Gly-Asn [extracellular]
   Genes: YC7A_SCHPO or YGDF_SCHPO or PTR2_SCHPO
   Note: NOTES: added after the Biolog update (PR #149); Gly-Asn_N Source

3700. glycerol 1-phosphate transport (r_4405)
   glycerol 1-phosphate [extracellular] => glycerol 1-phosphate [cytoplasm]
   Note: NOTES: added after the Biolog update (PR #149); glycerol 1-phosphate_P Source

3701. glycerol 1-phosphate transport (reversible) (r_4405_REV)
   glycerol 1-phosphate [cytoplasm] => glycerol 1-phosphate [extracellular]
   Note: NOTES: added after the Biolog update (PR #149); glycerol 1-phosphate_P Source

3702. L-cysteate bisulfite-lyase (deaminating) (r_4411), EC 4.4.1.25
   H2O + L-cysteate => ammonium + pyruvate + sulphite  (cytoplasm)
   Note: NOTES: added after the Biolog update (PR #149); rhea:13441;L-cysteate_S Source

3703. cyclic phosphodiesterase (r_4412), EC 3.1.4.37
   H2O + 2',3'-cyclic GMP => H+ + guanosine 2'-monophosphate  (cytoplasm)
   Note: NOTES: added after the Biolog update (PR #149); rhea:37211;guanosine 2'-monophosphate_P Source

3704. deoxynucleotide 3'-phosphatase (r_4413), EC 3.1.3.34
   H2O + thymidine 3'-monophosphate => phosphate + thymidine  (cytoplasm)
   Note: NOTES: added after the Biolog update (PR #149); rhea:37247;thymidine 3'-monophosphate_P Source

3705. Cytosol non-specific dipeptidase (r_4415), EC 3.4.13.18
   H2O + Ala-His => L-histidine + L-alanine  (vacuole)
   Note: NOTES: added after the Biolog update (PR #149); rhea:37283;Ala-His_N Source

3706. Cytosol non-specific dipeptidase (r_4418), EC 3.4.13.18
   H2O + Gly-Gln => L-glutamine + L-glycine  (vacuole)
   Note: NOTES: added after the Biolog update (PR #149); rhea:37315;Gly-Gln_N Source

3707. L-Cysteate transport via proton symport (r_4419)
   H+ [extracellular] + L-cysteate [extracellular] => H+ [cytoplasm] + L-cysteate [cytoplasm]
   Note: NOTES: added after the Biolog update (PR #149); seed:rxn12602;L-cysteate_S Source

3708. L-Cysteate transport via proton symport (reversible) (r_4419_REV)
   H+ [cytoplasm] + L-cysteate [cytoplasm] => H+ [extracellular] + L-cysteate [extracellular]
   Note: NOTES: added after the Biolog update (PR #149); seed:rxn12602;L-cysteate_S Source

3709. 2-Hydroxyethanesulfonate transport via proton symport (r_4421)
   H+ [extracellular] + 2-hydroxyethane-1-sulfonate [extracellular] => H+ [cytoplasm] + 2-hydroxyethane-1-sulfonate [cytoplasm]
   Note: NOTES: added after the Biolog update (PR #149); seed:rxn12535;2-hydroxyethane-1-sulfonate_S Source

3710. 2-Hydroxyethanesulfonate transport via proton symport (reversible) (r_4421_REV)
   H+ [cytoplasm] + 2-hydroxyethane-1-sulfonate [cytoplasm] => H+ [extracellular] + 2-hydroxyethane-1-sulfonate [extracellular]
   Note: NOTES: added after the Biolog update (PR #149); seed:rxn12535;2-hydroxyethane-1-sulfonate_S Source

3711. Gly-Gln transport via proton symport (r_4424)
   H+ [extracellular] + Gly-Gln [extracellular] => H+ [cytoplasm] + Gly-Gln [cytoplasm]
   Genes: YC7A_SCHPO or YGDF_SCHPO or PTR2_SCHPO
   Note: NOTES: added after the Biolog update (PR #149); seed:rxn12555;Gly-Gln_N Source

3712. Gly-Gln transport via proton symport (r_4425)
   H+ [cytoplasm] + Gly-Gln [cytoplasm] => H+ [vacuole] + Gly-Gln [vacuole]
   Note: NOTES: added after the Biolog update (PR #149); seed:rxn12555;Gly-Gln_N Source

3713. Gly-Gln transport via proton symport (reversible) (r_4425_REV)
   H+ [vacuole] + Gly-Gln [vacuole] => H+ [cytoplasm] + Gly-Gln [cytoplasm]
   Note: NOTES: added after the Biolog update (PR #149); seed:rxn12555;Gly-Gln_N Source

3714. Gly-Gln transport via proton symport (reversible) (r_4424_REV)
   H+ [cytoplasm] + Gly-Gln [cytoplasm] => H+ [extracellular] + Gly-Gln [extracellular]
   Genes: YC7A_SCHPO or YGDF_SCHPO or PTR2_SCHPO
   Note: NOTES: added after the Biolog update (PR #149); seed:rxn12555;Gly-Gln_N Source

3715. Phosphotyrosine transport via proton symport (r_4428)
   H+ [extracellular] + O(4)-phospho-L-tyrosine [extracellular] => H+ [cytoplasm] + O(4)-phospho-L-tyrosine [cytoplasm]
   Note: NOTES: added after the Biolog update (PR #149); seed:rxn12580;O(4)-phospho-L-tyrosine_P Source

3716. Phosphotyrosine transport via proton symport (reversible) (r_4428_REV)
   H+ [cytoplasm] + O(4)-phospho-L-tyrosine [cytoplasm] => H+ [extracellular] + O(4)-phospho-L-tyrosine [extracellular]
   Note: NOTES: added after the Biolog update (PR #149); seed:rxn12580;O(4)-phospho-L-tyrosine_P Source

3717. Ala-His transport via proton symport (r_4429)
   H+ [extracellular] + Ala-His [extracellular] => H+ [cytoplasm] + Ala-His [cytoplasm]
   Genes: YC7A_SCHPO or YGDF_SCHPO or PTR2_SCHPO
   Note: NOTES: added after the Biolog update (PR #149); seed:rxn12594;Ala-His_N Source

3718. Ala-His transport via proton symport (r_4430)
   H+ [cytoplasm] + Ala-His [cytoplasm] => H+ [vacuole] + Ala-His [vacuole]
   Note: NOTES: added after the Biolog update (PR #149); seed:rxn12594;Ala-His_N Source

3719. Ala-His transport via proton symport (reversible) (r_4430_REV)
   H+ [vacuole] + Ala-His [vacuole] => H+ [cytoplasm] + Ala-His [cytoplasm]
   Note: NOTES: added after the Biolog update (PR #149); seed:rxn12594;Ala-His_N Source

3720. Ala-His transport via proton symport (reversible) (r_4429_REV)
   H+ [cytoplasm] + Ala-His [cytoplasm] => H+ [extracellular] + Ala-His [extracellular]
   Genes: YC7A_SCHPO or YGDF_SCHPO or PTR2_SCHPO
   Note: NOTES: added after the Biolog update (PR #149); seed:rxn12594;Ala-His_N Source

3721. thymidine 3-monophosphate transport (r_4433)
   thymidine 3'-monophosphate [extracellular] => thymidine 3'-monophosphate [cytoplasm]
   Note: NOTES: added after the Biolog update (PR #149); thymidine 3'-monophosphate_P Source

3722. thymidine 3-monophosphate transport (reversible) (r_4433_REV)
   thymidine 3'-monophosphate [cytoplasm] => thymidine 3'-monophosphate [extracellular]
   Note: NOTES: added after the Biolog update (PR #149); thymidine 3'-monophosphate_P Source

3723. thymidine 5-monophosphate transport (r_4434)
   thymidine 5'-monophosphate [extracellular] => thymidine 5'-monophosphate [cytoplasm]
   Note: NOTES: added after the Biolog update (PR #149); thymidine 5'-monophosphate_P Source

3724. nucleotide-specific phosphatase (thymidine 5'-monophosphate) (r_4436)
   H2O + thymidine 5'-monophosphate => phosphate + thymidine  (cytoplasm)
   Note: NOTES: added after the Biolog update (PR #149); thymidine 5'-monophosphate_P Source

3725. thymidine 5-monophosphate transport (reversible) (r_4434_REV)
   thymidine 5'-monophosphate [cytoplasm] => thymidine 5'-monophosphate [extracellular]
   Note: NOTES: added after the Biolog update (PR #149); thymidine 5'-monophosphate_P Source

3726. Gly-Glu transport via proton symport (extracellular to cytosol) (r_4437)
   H+ [extracellular] + Gly-Glu [extracellular] => H+ [cytoplasm] + Gly-Glu [cytoplasm]
   Genes: YC7A_SCHPO or YGDF_SCHPO or PTR2_SCHPO
   Note: NOTES: added after the Biolog update (PR #149); Gly-Glu_N Source

3727. Gly-Glu transport via proton symport (cytosol to vacuole) (r_4438)
   H+ [cytoplasm] + Gly-Glu [cytoplasm] => H+ [vacuole] + Gly-Glu [vacuole]
   Note: NOTES: added after the Biolog update (PR #149); Gly-Glu_N Source

3728. cytosol nonspecific dipeptidase (r_4439), EC 3.4.13.18
   H2O + Gly-Glu => L-glutamate + L-glycine  (vacuole)
   Note: NOTES: added after the Biolog update (PR #149); rhea:36463;Gly-Glu_N Source

3729. Gly-Glu transport via proton symport (cytosol to vacuole) (reversible) (r_4438_REV)
   H+ [vacuole] + Gly-Glu [vacuole] => H+ [cytoplasm] + Gly-Glu [cytoplasm]
   Note: NOTES: added after the Biolog update (PR #149); Gly-Glu_N Source

3730. Gly-Glu transport via proton symport (extracellular to cytosol) (reversible) (r_4437_REV)
   H+ [cytoplasm] + Gly-Glu [cytoplasm] => H+ [extracellular] + Gly-Glu [extracellular]
   Genes: YC7A_SCHPO or YGDF_SCHPO or PTR2_SCHPO
   Note: NOTES: added after the Biolog update (PR #149); Gly-Glu_N Source

3731. 23cGMP transport via diffusion (extracellular to periplasm) (r_4443)
   2',3'-cyclic GMP [extracellular] => 2',3'-cyclic GMP [cytoplasm]
   Note: NOTES: added after the Biolog update (PR #149); seed:rxn07927;2',3'-cyclic GMP_P Source

3732. 23cGMP transport via diffusion (extracellular to periplasm) (reversible) (r_4443_REV)
   2',3'-cyclic GMP [cytoplasm] => 2',3'-cyclic GMP [extracellular]
   Note: NOTES: added after the Biolog update (PR #149); seed:rxn07927;2',3'-cyclic GMP_P Source

3733. D-Glycerate 2-phosphate transport in/out via proton symport (r_4444)
   H+ [extracellular] + 2-phospho-D-glyceric acid [extracellular] => 2-phospho-D-glyceric acid [cytoplasm] + H+ [cytoplasm]
   Note: NOTES: added after the Biolog update (PR #149); seed:rxn05474;2-phospho-D-glyceric acid_P Source

3734. D-Glycerate 2-phosphate transport in/out via proton symport (reversible) (r_4444_REV)
   2-phospho-D-glyceric acid [cytoplasm] + H+ [cytoplasm] => H+ [extracellular] + 2-phospho-D-glyceric acid [extracellular]
   Note: NOTES: added after the Biolog update (PR #149); seed:rxn05474;2-phospho-D-glyceric acid_P Source

3735. 3-Phospho-D-glycerate transport in/out via proton symport (r_4445)
   H+ [extracellular] + 3-phosphonato-D-glycerate(3-) [extracellular] => 3-phosphonato-D-glycerate(3-) [cytoplasm] + H+ [cytoplasm]
   Note: NOTES: added after the Biolog update (PR #149); seed:rxn05479;3-phosphonato-D-glycerate(3-)_P Source

3736. 3-Phospho-D-glycerate transport in/out via proton symport (reversible) (r_4445_REV)
   3-phosphonato-D-glycerate(3-) [cytoplasm] + H+ [cytoplasm] => H+ [extracellular] + 3-phosphonato-D-glycerate(3-) [extracellular]
   Note: NOTES: added after the Biolog update (PR #149); seed:rxn05479;3-phosphonato-D-glycerate(3-)_P Source

3737. D-glucose 1-phosphate transport via diffusion (r_4446)
   D-glucose 1-phosphate [extracellular] => D-glucose 1-phosphate [cytoplasm]
   Note: NOTES: added after the Biolog update (PR #149); seed:rxn08545;D-glucose 1-phosphate_P Source

3738. D-glucose 1-phosphate transport via diffusion (reversible) (r_4446_REV)
   D-glucose 1-phosphate [cytoplasm] => D-glucose 1-phosphate [extracellular]
   Note: NOTES: added after the Biolog update (PR #149); seed:rxn08545;D-glucose 1-phosphate_P Source

3739. carbamoyl phosphate nuclear transport via diffusion (r_4447)
   carbamoyl phosphate [extracellular] => carbamoyl phosphate [cytoplasm]
   Note: NOTES: added after the Biolog update (PR #149); seed:rxn09823;carbamoyl phosphate_P Source

3740. carbamoyl phosphate nuclear transport via diffusion (reversible) (r_4447_REV)
   carbamoyl phosphate [cytoplasm] => carbamoyl phosphate [extracellular]
   Note: NOTES: added after the Biolog update (PR #149); seed:rxn09823;carbamoyl phosphate_P Source

3741. O-Phospho-L-serine transport in via proton symport (r_4450)
   H+ [extracellular] + 3-phospho-serine [extracellular] => 3-phospho-serine [cytoplasm] + H+ [cytoplasm]
   Note: NOTES: added after the Biolog update (PR #149); seed:rxn05640;3-phospho-serine_P Source

3742. O-Phospho-L-serine transport in via proton symport (reversible) (r_4450_REV)
   3-phospho-serine [cytoplasm] + H+ [cytoplasm] => H+ [extracellular] + 3-phospho-serine [extracellular]
   Note: NOTES: added after the Biolog update (PR #149); seed:rxn05640;3-phospho-serine_P Source

3743. MAN1P transport in/out via proton symport (r_4459)
   H+ [extracellular] + D-mannose 1-phosphate [extracellular] => D-mannose 1-phosphate [cytoplasm] + H+ [cytoplasm]
   Note: NOTES: added after the Biolog update (PR #149); seed:rxn05609;D-mannose 1-phosphate_P Source

3744. MAN1P transport in/out via proton symport (reversible) (r_4459_REV)
   D-mannose 1-phosphate [cytoplasm] + H+ [cytoplasm] => H+ [extracellular] + D-mannose 1-phosphate [extracellular]
   Note: NOTES: added after the Biolog update (PR #149); seed:rxn05609;D-mannose 1-phosphate_P Source

3745. Choline phosphate intracellular transport (r_4461)
   choline phosphate [extracellular] => choline phosphate [cytoplasm]
   Note: NOTES: added after the Biolog update (PR #149); bigg:CHOLPtg;choline phosphate_P Source

3746. Choline phosphate intracellular transport (reversible) (r_4461_REV)
   choline phosphate [cytoplasm] => choline phosphate [extracellular]
   Note: NOTES: added after the Biolog update (PR #149); bigg:CHOLPtg;choline phosphate_P Source

3747. 23cAMP transport via diffusion (extracellular to periplasm) (r_4464)
   2',3'-cyclic AMP [extracellular] => 2',3'-cyclic AMP [cytoplasm]
   Note: NOTES: added after the Biolog update (PR #149); seed:rxn07925;2',3'-cyclic AMP_P Source

3748. 23cAMP transport via diffusion (extracellular to periplasm) (reversible) (r_4464_REV)
   2',3'-cyclic AMP [cytoplasm] => 2',3'-cyclic AMP [extracellular]
   Note: NOTES: added after the Biolog update (PR #149); seed:rxn07925;2',3'-cyclic AMP_P Source

3749. Adenosine- 2'-Monophosphate transport in via proton symport (r_4465)
   H+ [extracellular] + adenosine 2'-phosphate [extracellular] => adenosine 2'-phosphate [cytoplasm] + H+ [cytoplasm]
   Note: NOTES: added after the Biolog update (PR #149); seed:rxn05721;CMP_P Source

3750. alkaline phosphatase (r_4495), EC 3.1.3.-
   adenosine 2'-phosphate + H2O => adenosine + phosphate  (cytoplasm)
   Note: NOTES: added after the Biolog update (PR #149); rhea:37343;adenosine 2'-phosphate_P Source

3751. Adenosine- 2'-Monophosphate transport in via proton symport (reversible) (r_4465_REV)
   adenosine 2'-phosphate [cytoplasm] + H+ [cytoplasm] => H+ [extracellular] + adenosine 2'-phosphate [extracellular]
   Note: NOTES: added after the Biolog update (PR #149); seed:rxn05721;CMP_P Source

3752. D-glucosamine transport via diffusion (extracellular to periplasm) (r_4467)
   D-Glucosamine [extracellular] => D-Glucosamine [cytoplasm]
   Note: NOTES: added after the Biolog update (PR #149); seed:rxn08593;D-Glucosamine_C Source

3753. D-glucosamine transport via diffusion (extracellular to periplasm) (reversible) (r_4467_REV)
   D-Glucosamine [cytoplasm] => D-Glucosamine [extracellular]
   Note: NOTES: added after the Biolog update (PR #149); seed:rxn08593;D-Glucosamine_C Source

3754. 2-deoxy-D-ribose transport (r_4468)
   2-deoxy-D-ribose [extracellular] => 2-deoxy-D-ribose [cytoplasm]
   Genes: GHT8_SCHPO or GHT6_SCHPO or GHT2_SCHPO or GHT8_SCHPO or GHT7_SCHPO or GHT3_SCHPO or GHT3_SCHPO or GHT1_SCHPO
   Note: NOTES: added after the Biolog update (PR #149); 2-deoxy-D-ribose_C Source

3755. 2-deoxy-D-ribose transport (reversible) (r_4468_REV)
   2-deoxy-D-ribose [cytoplasm] => 2-deoxy-D-ribose [extracellular]
   Genes: GHT8_SCHPO or GHT6_SCHPO or GHT2_SCHPO or GHT8_SCHPO or GHT7_SCHPO or GHT3_SCHPO or GHT3_SCHPO or GHT1_SCHPO
   Note: NOTES: added after the Biolog update (PR #149); 2-deoxy-D-ribose_C Source

3756. L-Citrulline transport in via proton symport (r_4469)
   H+ [extracellular] + L-citrulline [extracellular] => H+ [cytoplasm] + L-citrulline [cytoplasm]
   Genes: YI26_SCHPO or ISP5_SCHPO or AAT1_SCHPO or CAT1_SCHPO or YH81_SCHPO or YHE1_SCHPO or MEU22_SCHPO or CAT1_SCHPO
   Note: NOTES: added after the Biolog update (PR #149); seed:rxn05674;L-citrulline_N Source

3757. L-Citrulline transport in via proton symport (reversible) (r_4469_REV)
   H+ [cytoplasm] + L-citrulline [cytoplasm] => H+ [extracellular] + L-citrulline [extracellular]
   Genes: YI26_SCHPO or ISP5_SCHPO or AAT1_SCHPO or CAT1_SCHPO or YH81_SCHPO or YHE1_SCHPO or MEU22_SCHPO or CAT1_SCHPO
   Note: NOTES: added after the Biolog update (PR #149); seed:rxn05674;L-citrulline_N Source

3758. Ala-Leu transport via proton symport (extracellular to cytosol) (r_4471)
   H+ [extracellular] + Ala-Leu [extracellular] => H+ [cytoplasm] + Ala-Leu [cytoplasm]
   Genes: YC7A_SCHPO or YGDF_SCHPO or PTR2_SCHPO
   Note: NOTES: added after the Biolog update (PR #149); Ala-Leu_N Source

3759. Ala-Leu transport via proton symport (cytosol to vacuole) (r_4472)
   H+ [cytoplasm] + Ala-Leu [cytoplasm] => H+ [vacuole] + Ala-Leu [vacuole]
   Note: NOTES: added after the Biolog update (PR #149); Ala-Leu_N Source

3760. Ala-Leu transport via proton symport (cytosol to vacuole) (reversible) (r_4472_REV)
   H+ [vacuole] + Ala-Leu [vacuole] => H+ [cytoplasm] + Ala-Leu [cytoplasm]
   Note: NOTES: added after the Biolog update (PR #149); Ala-Leu_N Source

3761. Ala-Leu transport via proton symport (extracellular to cytosol) (reversible) (r_4471_REV)
   H+ [cytoplasm] + Ala-Leu [cytoplasm] => H+ [extracellular] + Ala-Leu [extracellular]
   Genes: YC7A_SCHPO or YGDF_SCHPO or PTR2_SCHPO
   Note: NOTES: added after the Biolog update (PR #149); Ala-Leu_N Source

3762. L-alanylglycine transport via proton antiport (r_4473)
   H+ [extracellular] + Ala-Gly [extracellular] => H+ [cytoplasm] + Ala-Gly [cytoplasm]
   Genes: YC7A_SCHPO or YGDF_SCHPO or PTR2_SCHPO
   Note: NOTES: added after the Biolog update (PR #149); seed:rxn12625;Ala-Gly_N Source

3763. L-alanylglycine transport via proton antiport (r_4474)
   H+ [cytoplasm] + Ala-Gly [cytoplasm] => H+ [vacuole] + Ala-Gly [vacuole]
   Note: NOTES: added after the Biolog update (PR #149); seed:rxn12625;Ala-Gly_N Source

3764. L-alanylglycine transport via proton antiport (reversible) (r_4474_REV)
   H+ [vacuole] + Ala-Gly [vacuole] => H+ [cytoplasm] + Ala-Gly [cytoplasm]
   Note: NOTES: added after the Biolog update (PR #149); seed:rxn12625;Ala-Gly_N Source

3765. L-alanylglycine transport via proton antiport (reversible) (r_4473_REV)
   H+ [cytoplasm] + Ala-Gly [cytoplasm] => H+ [extracellular] + Ala-Gly [extracellular]
   Genes: YC7A_SCHPO or YGDF_SCHPO or PTR2_SCHPO
   Note: NOTES: added after the Biolog update (PR #149); seed:rxn12625;Ala-Gly_N Source

3766. N-acetyl-L-glutamate transport (r_4475)
   N-acetyl-L-glutamate [extracellular] => N-acetyl-L-glutamate [cytoplasm]
   Note: NOTES: added after the Biolog update (PR #149); N-acetyl-L-glutamate_N Source

3767. N-acetyl-L-glutamate transport (r_4476)
   N-acetyl-L-glutamate [cytoplasm] => N-acetyl-L-glutamate [mitochondrion]
   Note: NOTES: added after the Biolog update (PR #149); N-acetyl-L-glutamate_N Source

3768. N-acetyl-L-glutamate transport (reversible) (r_4476_REV)
   N-acetyl-L-glutamate [mitochondrion] => N-acetyl-L-glutamate [cytoplasm]
   Note: NOTES: added after the Biolog update (PR #149); N-acetyl-L-glutamate_N Source

3769. N-acetyl-L-glutamate transport (reversible) (r_4475_REV)
   N-acetyl-L-glutamate [cytoplasm] => N-acetyl-L-glutamate [extracellular]
   Note: NOTES: added after the Biolog update (PR #149); N-acetyl-L-glutamate_N Source

3770. Lipoamide transport via proton symport (r_4477)
   H+ [extracellular] + lipoamide [extracellular] => H+ [cytoplasm] + lipoamide [cytoplasm]
   Note: NOTES: added after the Biolog update (PR #149); seed:rxn12577;lipoamide_S Source

3771. Lipoamide transport via proton symport (reversible) (r_4477_REV)
   H+ [cytoplasm] + lipoamide [cytoplasm] => H+ [extracellular] + lipoamide [extracellular]
   Note: NOTES: added after the Biolog update (PR #149); seed:rxn12577;lipoamide_S Source

3772. L-methionine S-oxide transport via diffusion (extracellular) (r_4478)
   L-Methionine S-oxide [extracellular] => L-Methionine S-oxide [cytoplasm]
   Note: NOTES: added after the Biolog update (PR #149); seed:rxn08915;L-Methionine S-oxide_S Source

3773. L-methionine S-oxide transport via diffusion (extracellular) (reversible) (r_4478_REV)
   L-Methionine S-oxide [cytoplasm] => L-Methionine S-oxide [extracellular]
   Note: NOTES: added after the Biolog update (PR #149); seed:rxn08915;L-Methionine S-oxide_S Source

3774. palmitoyl-CoA hydrolase (r_4583), EC 3.1.2.-, 3.1.2.2
   H2O + trans-2,cis-9-octadecadienoyl-CoA => coenzyme A + H+ + (9Z,12Z)-octadecadienoate  (cytoplasm)
   Note: NOTES: metabolites observed in metabolomics data (PR #156)

3775. long-chain-fatty-acid---CoA ligase (r_4584), EC 6.2.1.3
   ATP + coenzyme A + (9Z,12Z)-octadecadienoate => AMP + diphosphate + trans-2,cis-9-octadecadienoyl-CoA  (cytoplasm)
   Note: NOTES: metabolites observed in metabolomics data (PR #156)

3776. Ca(2+) transport (r_4587)
   H+ [extracellular] + Ca(2+) [extracellular] => H+ [cytoplasm] + Ca(2+) [cytoplasm]
   Genes: PDT1_SCHPO
   Note: NOTES:added for BiomassUpdate (PR #174)

3777. Ca(2+) transport (reversible) (r_4587_REV)
   H+ [cytoplasm] + Ca(2+) [cytoplasm] => H+ [extracellular] + Ca(2+) [extracellular]
   Genes: PDT1_SCHPO
   Note: NOTES:added for BiomassUpdate (PR #174)

3778. Cu2(+) transport (r_4589)
   H+ [extracellular] + Cu2(+) [extracellular] => H+ [cytoplasm] + Cu2(+) [cytoplasm]
   Genes: PDT1_SCHPO
   Note: NOTES:added for BiomassUpdate (PR #174)

3779. Cu2(+) transport (reversible) (r_4589_REV)
   H+ [cytoplasm] + Cu2(+) [cytoplasm] => H+ [extracellular] + Cu2(+) [extracellular]
   Genes: PDT1_SCHPO
   Note: NOTES:added for BiomassUpdate (PR #174)

3780. 3-(4-hydroxyphenyl)pyruvate transport (r_4601)
   3-(4-hydroxyphenyl)pyruvate [cytoplasm] + H+ [cytoplasm] => 3-(4-hydroxyphenyl)pyruvate [peroxisome] + H+ [peroxisome]
   Note: NOTES: added after Gapfilling (PR #185); MNXR94845

3781. 3-(4-hydroxyphenyl)pyruvate transport (reversible) (r_4601_REV)
   3-(4-hydroxyphenyl)pyruvate [peroxisome] + H+ [peroxisome] => 3-(4-hydroxyphenyl)pyruvate [cytoplasm] + H+ [cytoplasm]
   Note: NOTES: added after Gapfilling (PR #185); MNXR94845

3782. (R)-acetoin transport (r_4614)
   (R)-acetoin [cytoplasm] + H+ [cytoplasm] => H+ [nucleus] + (R)-acetoin [nucleus]
   Note: NOTES: added after Gapfilling (PR #185); MNXR95426

3783. (R)-acetoin transport (reversible) (r_4614_REV)
   H+ [nucleus] + (R)-acetoin [nucleus] => (R)-acetoin [cytoplasm] + H+ [cytoplasm]
   Note: NOTES: added after Gapfilling (PR #185); MNXR95426

3784. acetyl-CoA:acetoin O-acetyltransferase (r_5223), EC 2.3.1.190
   (R)-acetoin + coenzyme A + NAD => acetaldehyde + acetyl-CoA + H+ + NADH  (cytoplasm)
   Note: NOTES: added after Gapfilling;

3785. TRANS-RXNAVI-26524.ce.brachyexp.ERYTHRITOL_ERYTHRITOL (r_5201)
   H+ [cytoplasm] + erythritol [cytoplasm] => H+ [extracellular] + erythritol [extracellular]
   Note: NOTES: added after Gapfilling;

3786. TRANS-RXNAVI-26524.ce.brachyexp.ERYTHRITOL_ERYTHRITOL (reversible) (r_5201_REV)
   H+ [extracellular] + erythritol [extracellular] => H+ [cytoplasm] + erythritol [cytoplasm]
   Note: NOTES: added after Gapfilling;

3787. TRANS-RXN-24.cp (r_5224)
   H+ [cytoplasm] + lactose [cytoplasm] => H+ [extracellular] + lactose [extracellular]
   Note: NOTES: added after Gapfilling;

3788. TRANS-RXN-24.cp (reversible) (r_5224_REV)
   H+ [extracellular] + lactose [extracellular] => H+ [cytoplasm] + lactose [cytoplasm]
   Note: NOTES: added after Gapfilling;

3789. D-gluconate:NADP+ 2-oxidoreductase (r_5225), EC 1.1.1.215
   H+ + NADPH + 2-dehydro-D-gluconate => NADP(+) + D-gluconate  (cytoplasm)
   Note: NOTES: added after Gapfilling;

3790. 2-ketogluconate transporter (r_5226)
   H+ [cytoplasm] + 2-dehydro-D-gluconate [cytoplasm] => H+ [extracellular] + 2-dehydro-D-gluconate [extracellular]
   Note: NOTES: added after Gapfilling;

3791. 2-ketogluconate transporter (reversible) (r_5226_REV)
   H+ [extracellular] + 2-dehydro-D-gluconate [extracellular] => H+ [cytoplasm] + 2-dehydro-D-gluconate [cytoplasm]
   Note: NOTES: added after Gapfilling;